One subsystem of EMBL GEMs Porphyromonas circumdentaria ATCC 51356, a genome-scale metabolic model of Porphyromonas circumdentaria ATCC 51356: 9 reactions and 6 genes.
The model file names no subsystems; reactions are grouped by the subsystem or pathway that their identifiers have in BiGG, VMH, KEGG or MetaCyc, so a group may be only a fragment of its pathway.

reaction | equation | compartment | EC | gene rule | PMID
Aspartate-semialdehyde dehydrogenase | L-Aspartate 4-semialdehyde + Nicotinamide adenine dinucleotide phosphate + Phosphate <-> 4-Phospho-L-aspartate + H+ + Nicotinamide adenine dinucleotide phosphate - reduced | cytosol | 1.2.1.11 | WP_078737415.1 | -
Aspartate kinase | L-Aspartate + ATP <-> 4-Phospho-L-aspartate + ADP | cytosol | 2.7.2.4 | WP_078737242.1 | -
L-allo-threonine dehydrogenase | L-Allo-threonine + Nicotinamide adenine dinucleotide phosphate <-> L-2-Amino-3-oxobutanoate + H+ + Nicotinamide adenine dinucleotide phosphate - reduced | cytosol | 1.1.1.381 | WP_078736411.1 | -
Dihydrodipicolinate synthase | L-Aspartate 4-semialdehyde + Pyruvate -> 2,3-Dihydrodipicolinate + H+ + 2 H2O | cytosol | - | WP_078737349.1 | -
Dihydrodipicolinate reductase (NADPH) | 2,3-Dihydrodipicolinate + H+ + Nicotinamide adenine dinucleotide phosphate - reduced -> Nicotinamide adenine dinucleotide phosphate + 2,3,4,5-Tetrahydrodipicolinate | cytosol | 1.3.1.26 | WP_078736208.1 | -
Tetrahydrodipicolinate succinylase | H2O + Succinyl-CoA + 2,3,4,5-Tetrahydrodipicolinate -> Coenzyme A + N-Succinyl-2-L-amino-6-oxoheptanedioate | cytosol | 2.3.1.117 | WP_078737198.1 | -
Succinyldiaminopimelate transaminase | 2-Oxoglutarate + N-Succinyl-LL-2,6-diaminoheptanedioate <-> L-Glutamate + N-Succinyl-2-L-amino-6-oxoheptanedioate | cytosol | 2.6.1.17 | - | -
Succinyl-diaminopimelate desuccinylase | H2O + N-Succinyl-LL-2,6-diaminoheptanedioate -> LL-2,6-Diaminoheptanedioate + Succinate | cytosol | 3.5.1.18 | - | -
Diaminopimelate epimerase | LL-2,6-Diaminoheptanedioate <-> Meso-2,6-Diaminoheptanedioate | cytosol | 5.1.1.7 | - | -

Genes: WP_078737415.1, WP_078737242.1, WP_078736411.1, WP_078736208.1, WP_078737349.1, WP_078737198.1

Subsystem: Threonine and Lysine Metabolism